Arginine and proline metabolism in Lutibacter agarilyticus DSM 29150
Subsystem of EMBL GEMs Lutibacter agarilyticus DSM 29150, a genome-scale metabolic model of Lutibacter agarilyticus DSM 29150. It holds 23 reactions and 19 genes.
The model file names no subsystems; reactions are grouped by the subsystem or pathway that their identifiers have in BiGG, VMH, KEGG or MetaCyc, so a group may be only a fragment of its pathway.

1. 4-aminobutyrate transaminase, EC 2.6.1.19
   4-Aminobutanoate + 2-Oxoglutarate → L-Glutamate + Succinic semialdehyde  (cytosol)

2. Acetylornithine transaminase, EC 2.6.1.11
   N2-Acetyl-L-ornithine + 2-Oxoglutarate ⇌ N-Acetyl-L-glutamate 5-semialdehyde + L-Glutamate  (cytosol)
   Genes: WP_089380003.1 or WP_089382277.1

3. N-acetyl-g-glutamyl-phosphate reductase, EC 1.2.1.38
   N-Acetyl-L-glutamate 5-semialdehyde + NADP+ + Phosphate ⇌ N-Acetyl-L-glutamyl 5-phosphate + H+ + NADPH  (cytosol)
   Genes: WP_089382279.1

4. Glutamate 5-kinase, EC 2.7.2.11
   ATP + L-Glutamate → ADP + L-Glutamate 5-phosphate  (cytosol)
   Genes: WP_089382275.1

5. Glutamate-5-semialdehyde dehydrogenase, EC 1.2.1.41
   L-Glutamate 5-phosphate + H+ + NADPH → L-Glutamate 5-semialdehyde + NADP+ + Phosphate  (cytosol)
   Genes: WP_089382276.1

6. L-glutamate 5-semialdehyde dehydratase (spontaneous)
   L-Glutamate 5-semialdehyde → 1-Pyrroline-5-carboxylate + H+ + H2O  (cytosol)
   Genes: none (spontaneous)

7. 1-pyrroline-5-carboxylate dehydrogenase, EC 1.5.1.12
   1-Pyrroline-5-carboxylate + 2 H2O + NAD+ → L-Glutamate + H+ + NADH  (cytosol)
   Genes: WP_089380998.1 or WP_089381636.1

8. Pyrroline-5-carboxylate reductase, EC 1.5.1.2
   1-Pyrroline-5-carboxylate + 2 H+ + NADPH → NADP+ + L-Proline  (cytosol)
   Genes: WP_089382278.1

9. Proline dehydrogenase, EC 1.5.99.8
   FAD + L-Proline → 1-Pyrroline-5-carboxylate + FADH2 + H+  (cytosol)
   Genes: WP_089380998.1

10. Pyrroline-5-carboxylate reductase(nadh), EC 1.5.99.8
   1-Pyrroline-5-carboxylate + 2 H+ + NADH → NAD+ + L-Proline  (cytosol)
   Genes: WP_089382278.1

11. Succinate-semialdehyde dehydrogenase (NAD), EC 1.2.1.24
   H2O + NAD+ + Succinic semialdehyde → 2 H+ + NADH + Succinate  (cytosol)
   Genes: WP_089379792.1

12. Succinate-semialdehyde dehydrogenase (NADP), EC 1.2.1.79
   H2O + NADP+ + Succinic semialdehyde → 2 H+ + NADPH + Succinate  (cytosol)
   Genes: WP_089379792.1

13. Acetylglutamate kinase, EC 2.7.2.8
   N-Acetyl-L-glutamate + ATP → N-Acetyl-L-glutamyl 5-phosphate + ADP  (cytosol)
   Genes: WP_089382273.1

14. Aminopeptidase (pro-gly)
   H2O + L-Prolinylglycine → Glycine + L-Proline  (cytosol)
   Genes: WP_089381366.1

15. Arginine decarboxylase, EC 4.1.1.19
   L-Arginine + H+ → Agmatine + CO2  (periplasm)
   Genes: WP_089382128.1

16. Carbamoyl-phosphate synthase (glutamine-hydrolysing), EC 6.3.5.5
   2 ATP + L-Glutamine + H2O + Bicarbonate → 2 ADP + Carbamoyl phosphate + L-Glutamate + 2 H+ + Phosphate  (cytosol)
   Genes: WP_089380832.1 or WP_089382652.1 or (WP_089380832.1 and WP_089382652.1)

17. Ornithine carbamoyltransferase, EC 2.1.3.3
   Carbamoyl phosphate + Ornithine ⇌ L-Citrulline + H+ + Phosphate  (cytosol)
   Genes: WP_089382274.1

18. Argininosuccinate synthase, EC 6.3.4.5
   L-Aspartate + ATP + L-Citrulline → AMP + N(omega)-(L-Arginino)succinate + H+ + Diphosphate  (cytosol)
   Genes: WP_089382271.1 or WP_089382280.1

19. Argininosuccinate lyase, EC 4.3.2.1
   N(omega)-(L-Arginino)succinate ⇌ L-Arginine + Fumarate  (cytosol)
   Genes: WP_089382271.1

20. Arginine decarboxylase, EC 4.1.1.19
   L-Arginine + H+ → Agmatine + CO2  (cytosol)
   Genes: WP_089382128.1

21. Agmatinase, EC 3.5.3.11
   Agmatine + H2O → Putrescine + Urea  (cytosol)
   Genes: WP_089382129.1

22. Putrescine Transaminase, EC 2.6.1.82
   2-Oxoglutarate + Putrescine → 4-Aminobutanal + L-Glutamate  (cytosol)
   Genes: WP_089380003.1

23. Ornithine transaminase, EC 2.6.1.13
   2-Oxoglutarate + Ornithine → L-Glutamate + L-Glutamate 5-semialdehyde  (cytosol)
   Genes: WP_089380003.1 or WP_089380041.1